Organism: Azomonas agilis. Proteins placed by automatic annotation (unreviewed entries).

Sub-pathway: pyridoxine 5'-phosphate from D-erythrose 4-phosphate
Step 2 of 5: 4-phosphoerythronate dehydrogenase (EC 1.1.1.290). Genes: pdxB (LX59_03103, A0A562HYF3)
  4-phospho-D-erythronate + NAD(+) = (R)-3-hydroxy-2-oxo-4-phosphooxybutanoate + NADH + H(+) [RHEA:18829]
Step 3 of 5: phosphoserine transaminase (EC 2.6.1.52). Genes: serC (LX59_01915, A0A562I2V2)
  4-(phosphooxy)-L-threonine + 2-oxoglutarate = (R)-3-hydroxy-2-oxo-4-phosphooxybutanoate + L-glutamate [RHEA:16573]
  O-phospho-L-serine + 2-oxoglutarate = 3-phosphooxypyruvate + L-glutamate [RHEA:14329]
Step 4 of 5: 4-hydroxythreonine-4-phosphate dehydrogenase (EC 1.1.1.262). Genes: pdxA (LX59_02383, A0A562I190)
  4-(phosphooxy)-L-threonine + NAD(+) = 3-amino-2-oxopropyl phosphate + CO2 + NADH [RHEA:32275]
Step 5 of 5: pyridoxine 5'-phosphate synthase (EC 2.6.99.2). Genes: pdxJ (LX59_02533, A0A562HZZ5)
  3-amino-2-oxopropyl phosphate + 1-deoxy-D-xylulose 5-phosphate = pyridoxine 5'-phosphate + phosphate + 2 H2O + H(+) [RHEA:15265]

Pathway: pyridoxine 5'-phosphate biosynthesis (cofactor biosynthesis) in Azomonas agilis.
